# D-Amino acid metabolism - Candidatus Pelagibacter sp. IMCC9063
KEGG pathway pel00470
Organism: Candidatus Pelagibacter sp. IMCC9063 (Prokaryotes > Bacteria > Alphaproteobacteria > Pelagibacter)
Derived from the reference map by orthology, which does not show that the pathway is active here.
Class: Metabolism > Metabolism of other amino acids

## Reactions
- D-Ornithine <=> 5-Amino-2-oxopentanoic acid. D-Ornithine + 2-Oxo acid <=> 5-Amino-2-oxopentanoic acid + D-Amino acid (R02459, EC 2.6.1.21). Catalysed by D-alanine transaminase: SAR11G3_00258.
- D-Arginine <=> 5-Guanidino-2-oxopentanoate. D-Arginine + 2-Oxo acid <=> 5-Guanidino-2-oxopentanoate + D-Amino acid (R02924, EC 2.6.1.21). Catalysed by D-alanine transaminase: SAR11G3_00258.
- L-Alanine <=> D-Alanine (R00401, EC 5.1.1.1). Catalysed by alanine racemase: SAR11G3_00926.
- D-Alanine <=> Pyruvate. D-Alanine + 2-Oxoglutarate <=> Pyruvate + D-Glutamate (R01148, EC 2.6.1.21). Catalysed by D-alanine transaminase: SAR11G3_00258.
- D-Alanine => D-Alanyl-D-alanine. ATP + 2 D-Alanine <=> ADP + Orthophosphate + D-Alanyl-D-alanine (R01150, EC 6.3.2.4). Catalysed by D-alanine-D-alanine ligase: SAR11G3_00763, SAR11G3_01408.
- D-Alanine <=> Pyruvate. D-Amino acid + Pyruvate <=> 2-Oxo acid + D-Alanine (R01344, EC 2.6.1.21). Catalysed by D-alanine transaminase: SAR11G3_00258.
- D-Glutamine => D-Glutamate. D-Glutamine + H2O <=> D-Glutamate + Ammonia (R01579, EC 3.5.1.2). Catalysed by phosphoribosylformylglycinamidine synthase subunit PurQ / glutaminase: SAR11G3_01259.
- D-Glutamate => UDP-N-acetylmuramoyl-L-alanyl-D-glutamate. ATP + UDP-N-acetylmuramoyl-L-alanine + D-Glutamate <=> ADP + Orthophosphate + UDP-N-acetylmuramoyl-L-alanyl-D-glutamate (R02783, EC 6.3.2.9). Catalysed by UDP-N-acetylmuramoylalanine--D-glutamate ligase: SAR11G3_00757.
- N-Acetyl-D-glutamate <=> N-Acetyl-L-glutamate (R13097, EC 5.1.1.25). Catalysed by L-Ala-D/L-Glu epimerase / N-acetyl-D-glutamate racemase: SAR11G3_00894.
- D-Phenylalanine <=> Phenylpyruvate. D-Phenylalanine + 2-Oxoglutarate <=> Phenylpyruvate + D-Glutamate (R01582, EC 2.6.1.21). Catalysed by D-alanine transaminase: SAR11G3_00258.
- LL-2,6-Diaminoheptanedioate <=> meso-2,6-Diaminoheptanedioate (R02735, EC 5.1.1.7). Catalysed by diaminopimelate epimerase: SAR11G3_00462.
- meso-2,6-Diaminoheptanedioate => L-Lysine. meso-2,6-Diaminoheptanedioate <=> L-Lysine + CO2 (R00451, EC 4.1.1.20). Catalysed by diaminopimelate decarboxylase: SAR11G3_00509.
- D-Lysine => 6-Amino-2-oxohexanoate. D-Lysine + 2-Oxo acid <=> 6-Amino-2-oxohexanoate + D-Amino acid (R02851, EC 2.6.1.21). Catalysed by D-alanine transaminase: SAR11G3_00258.
